Nucleotide-sugar metabolism in Desemzia incerta

Class: Carbohydrate metabolism. Proteins placed by automatic annotation (unreviewed entries).

Member: UTP--glucose-1-phosphate uridylyltransferase (EC 2.7.7.9). Genes: SAMN04488506_0479 (A0A1I5VCU8), SAMN04488506_1542 (A0A1I5XPR8)
  alpha-D-glucose 1-phosphate + UTP + H(+) = UDP-alpha-D-glucose + diphosphate [RHEA:19889]
